A KEGG organism pathway
Organism: Oceanimonas pelagia (Prokaryotes > Bacteria > other Gammaproteobacteria > Oceanimonas)
The steps and any description are KEGG's general ones. This genome's genes are matched to them by orthology.

[Genes]
* secY (PU634_17190): preprotein translocase subunit SecY [K03076]
* secE (PU634_14335): preprotein translocase subunit SecE [K03073]
* secG (PU634_10035): preprotein translocase subunit SecG [K03075]
* secD (PU634_11040): protein translocase subunit SecD [K03072]
* secF (PU634_11035): protein translocase subunit SecF [K03074]
* yajC (PU634_11045): preprotein translocase subunit YajC [K03210]
* yidC (PU634_15630): membrane protein insertase YidC [K03217]
* secA (PU634_13600): preprotein translocase subunit SecA [K03070; EC 7.4.2.8]
* secB (PU634_15000): protein-export chaperone SecB [K03071]
* ffh (PU634_13250): signal recognition particle protein [K03106; EC 3.6.5.4]
* ftsY (PU634_15070): signal recognition particle-docking protein FtsY [K03110]
* PU634_00540: ArsA family ATPase [K01551; EC 7.3.2.7, 7.3.-.-]
* tatA (PU634_00050): Sec-independent protein translocase subunit TatA [K03116]
* tatC (PU634_00060): twin-arginine translocase subunit TatC [K03118]
* lepB (PU634_13315): signal peptidase I [K03100; EC 3.4.21.89]
* lspA (PU634_13160): signal peptidase II [K03101; EC 3.4.23.36]

Name of this pathway: Protein export - Oceanimonas pelagia
KEGG pathway ope03060
Class: Genetic Information Processing > Folding, sorting and degradation
